Organism: Zoysia japonica ssp. nagirizaki
Source: MapMan bin assignment (PLAZA 5.0)

Genes assigned to this bin (1):
- Zjn_sc00012.1.g06340.1.am.mkhc

MapMan bin: Coenzyme metabolism > FMN/FAD biosynthesis > monofunctional GTP cyclohydrolase II (RibA)
Identifier: 7.10.2
Parent bin: Coenzyme metabolism > FMN/FAD biosynthesis
